Glycolate biosynthesis in Paraburkholderia monticola

Class: Organic acid metabolism. Proteins placed by automatic annotation (unreviewed entries).

Sub-pathway: glycolate from 2-phosphoglycolate
Step 1 of 1: phosphoglycolate phosphatase (EC 3.1.3.18). Genes: CI15_28355 (A0A149PDA9), CI15_13605 (A0A149PT30)
  2-phosphoglycolate + H2O = glycolate + phosphate [RHEA:14369]
